# Protein biosynthesis > translation initiation > Pre-Initiation Complex (PIC) module > eIF3 mRNA-to-PIC binding complex

Organism: Solanum tuberosum
Source: MapMan bin assignment (PLAZA 5.0)

Protein biosynthesis > translation initiation > Pre-Initiation Complex (PIC) module > eIF3 mRNA-to-PIC binding complex > component eIF3a (2):
- LOC102596360 (eukaryotic translation initiation factor 3 subunit A-like)
- PGSC0003DMG400008926

Protein biosynthesis > translation initiation > Pre-Initiation Complex (PIC) module > eIF3 mRNA-to-PIC binding complex > component eIF3j (1):
LOC102592326

Protein biosynthesis > translation initiation > Pre-Initiation Complex (PIC) module > eIF3 mRNA-to-PIC binding complex > component eIF3k (1):
LOC102585284

Protein biosynthesis > translation initiation > Pre-Initiation Complex (PIC) module > eIF3 mRNA-to-PIC binding complex > component eIF3l (1):
LOC102589649

Protein biosynthesis > translation initiation > Pre-Initiation Complex (PIC) module > eIF3 mRNA-to-PIC binding complex > component eIF3m (3):
- LOC102578354 (eukaryotic translation initiation factor 3 subunit M-like)
- PGSC0003DMG400037406
- PGSC0003DMG400040047

Protein biosynthesis > translation initiation > Pre-Initiation Complex (PIC) module > eIF3 mRNA-to-PIC binding complex > component eIF3b (1):
LOC102606334

Protein biosynthesis > translation initiation > Pre-Initiation Complex (PIC) module > eIF3 mRNA-to-PIC binding complex > component eIF3c (2):
LOC102595694, LOC102595553

Protein biosynthesis > translation initiation > Pre-Initiation Complex (PIC) module > eIF3 mRNA-to-PIC binding complex > component eIF3d (1):
- LOC102588135 (eukaryotic translation initiation factor 3 subunit D)

Protein biosynthesis > translation initiation > Pre-Initiation Complex (PIC) module > eIF3 mRNA-to-PIC binding complex > component eIF3e (1):
LOC102606100

Protein biosynthesis > translation initiation > Pre-Initiation Complex (PIC) module > eIF3 mRNA-to-PIC binding complex > component eIF3f (2):
- PGSC0003DMG400027787
- LOC102586073 (eukaryotic translation initiation factor 3 subunit F)

Protein biosynthesis > translation initiation > Pre-Initiation Complex (PIC) module > eIF3 mRNA-to-PIC binding complex > component eIF3g (3):
LOC107058216, LOC102603026, LOC102606183

Protein biosynthesis > translation initiation > Pre-Initiation Complex (PIC) module > eIF3 mRNA-to-PIC binding complex > component eIF3h (2):
LOC102601497, LOC102604600

Protein biosynthesis > translation initiation > Pre-Initiation Complex (PIC) module > eIF3 mRNA-to-PIC binding complex > component eIF3i (1):
- LOC102592807 (eukaryotic translation initiation factor 3 subunit I-like)

Identifier: 17.4.1.3
Parent bin: Protein biosynthesis > translation initiation > Pre-Initiation Complex (PIC) module
Child terms with annotated genes: Protein biosynthesis > translation initiation > Pre-Initiation Complex (PIC) module > eIF3 mRNA-to-PIC binding complex > component eIF3a (2); Protein biosynthesis > translation initiation > Pre-Initiation Complex (PIC) module > eIF3 mRNA-to-PIC binding complex > component eIF3j (1); Protein biosynthesis > translation initiation > Pre-Initiation Complex (PIC) module > eIF3 mRNA-to-PIC binding complex > component eIF3k (1); Protein biosynthesis > translation initiation > Pre-Initiation Complex (PIC) module > eIF3 mRNA-to-PIC binding complex > component eIF3l (1); Protein biosynthesis > translation initiation > Pre-Initiation Complex (PIC) module > eIF3 mRNA-to-PIC binding complex > component eIF3m (3); Protein biosynthesis > translation initiation > Pre-Initiation Complex (PIC) module > eIF3 mRNA-to-PIC binding complex > component eIF3b (1); Protein biosynthesis > translation initiation > Pre-Initiation Complex (PIC) module > eIF3 mRNA-to-PIC binding complex > component eIF3c (2); Protein biosynthesis > translation initiation > Pre-Initiation Complex (PIC) module > eIF3 mRNA-to-PIC binding complex > component eIF3d (1); Protein biosynthesis > translation initiation > Pre-Initiation Complex (PIC) module > eIF3 mRNA-to-PIC binding complex > component eIF3e (1); Protein biosynthesis > translation initiation > Pre-Initiation Complex (PIC) module > eIF3 mRNA-to-PIC binding complex > component eIF3f (2); Protein biosynthesis > translation initiation > Pre-Initiation Complex (PIC) module > eIF3 mRNA-to-PIC binding complex > component eIF3g (3); Protein biosynthesis > translation initiation > Pre-Initiation Complex (PIC) module > eIF3 mRNA-to-PIC binding complex > component eIF3h (2); Protein biosynthesis > translation initiation > Pre-Initiation Complex (PIC) module > eIF3 mRNA-to-PIC binding complex > component eIF3i (1)
